Organism: Chlamydomonas reinhardtii
Source: MapMan bin assignment (MapMan 3, JGI v5.5)

Genes assigned to this bin (1):
- CHLRE_16g663950v5 (uncharacterized protein)

MapMan bin: hormone metabolism > brassinosteroid > synthesis-degradation > sterols > DWF7
Identifier: 17.3.1.2.6
Parent bin: hormone metabolism > brassinosteroid > synthesis-degradation > sterols
